Organism: Alkalicoccus saliphilus. Proteins placed by automatic annotation (unreviewed entries).

Sub-pathway: phosphatidylglycerol from CDP-diacylglycerol
Step 1 of 2: CDP-diacylglycerol--glycerol-3-phosphate 1-phosphatidyltransferase (EC 2.7.8.5). Genes: pgsA (C6Y45_04585, A0A2T4U874)
  a CDP-1,2-diacyl-sn-glycerol + sn-glycerol 3-phosphate = a 1,2-diacyl-sn-glycero-3-phospho-(1'-sn-glycero-3'-phosphate) + CMP + H(+) [RHEA:12593]

Pathway: phosphatidylglycerol biosynthesis (phospholipid metabolism) in Alkalicoccus saliphilus.
